Thiamine metabolism - Sorex araneus (European shrew)
KEGG pathway sara00730
Organism: Sorex araneus (European shrew) (Eukaryotes > Animals > Mammals > Eulipotyphla)
Projected from a reference pathway through KEGG orthologs, so not all of it need apply to this organism.
Class: Metabolism > Metabolism of cofactors and vitamins

## Reactions
  Thiamin monophosphate => Thiamine. Thiamin monophosphate + H2O <=> Thiamine + Orthophosphate (R02135, EC 3.1.3.1, 3.1.3.2). Catalysed by alkaline phosphatase: ALPL (101548106), ALPI (101549990); low molecular weight phosphotyrosine protein phosphatase: 101543226, ACP1 (101556194).
  Thiamine => Thiamin diphosphate. ATP + Thiamine <=> AMP + Thiamin diphosphate (R00619, EC 2.7.6.2). Catalysed by thiamine pyrophosphokinase: TPK1 (101551563).
  Thiamin diphosphate => Thiamin monophosphate. Thiamin diphosphate + H2O <=> Thiamin monophosphate + Orthophosphate (R00615, EC 3.6.1.15). Catalysed by nucleoside-triphosphatase: NTPCR (101552506).
  Thiamin triphosphate => Thiamin diphosphate. Thiamin triphosphate + H2O <=> Thiamin diphosphate + Orthophosphate (R00618, EC 3.6.1.28). Catalysed by thiamine-triphosphatase: THTPA (101558064).
  Thiamin diphosphate => Thiamin triphosphate. Thiamin diphosphate + ADP <=> Thiamin triphosphate + AMP (R11319, EC 2.7.4.3). Catalysed by adenylate kinase: AK7 (101540511), AK2 (101541799), 101548556, AK1 (101550439), AK5 (101555877), AK8 (101556370).
  [Enzyme]-cysteine + L-Cysteine => [Enzyme]-S-sulfanylcysteine. [Enzyme]-cysteine + L-Cysteine <=> [Enzyme]-S-sulfanylcysteine + L-Alanine (R07460, EC 2.8.1.7). Catalysed by cysteine desulfurase: NFS1 (101541790).
